Gut microbiome atlas model msp_0989: genome-scale metabolic model of unclassified Coprococcus (metagenomic species pangenome msp_0989)
An automatically built model of a metagenomic species pangenome from the Human Gut Microbiome Atlas. It has no gene rules.

The model has 1805 reactions, 1712 metabolites and 0 genes. Metabolites by compartment: cytosol 1561, boundary 150, extracellularC 1.
The model file names no subsystems; reactions are grouped by the subsystem or pathway that their identifiers have in BiGG, VMH, KEGG or MetaCyc, so a group may be only a fragment of its pathway.

Subsystems (reactions, genes):
- Reactions with no subsystem: 548, 0
- Transport: 161, 0
- Exchange and demand reactions: 140, 0
- Purine metabolism: 71, 0
- Pyrimidine metabolism: 54, 0
- Fatty acid biosynthesis: 47, 0
- Porphyrin and chlorophyll metabolism: 28, 0
- Cysteine and methionine metabolism: 28, 0
- Arginine and proline metabolism: 26, 0
- Glycine, serine and threonine metabolism: 25, 0
- Glycolysis / Gluconeogenesis: 22, 0
- Alanine, aspartate and glutamate metabolism: 20, 0
- Galactose metabolism: 18, 0
- Phenylalanine, tyrosine and tryptophan biosynthesis: 18, 0
- Terpenoid backbone biosynthesis: 18, 0
- Aminoacyl-tRNA biosynthesis: 18, 0
- One carbon pool by folate: 17, 0
- Amino sugar and nucleotide sugar metabolism: 16, 0
- Lysine biosynthesis: 16, 0
- Glycerolipid metabolism: 16, 0
- Starch and sucrose metabolism: 15, 0
- Nicotinate and nicotinamide metabolism: 15, 0
- Pyruvate metabolism: 15, 0
- Peptidoglycan biosynthesis: 15, 0
- Pantothenate and CoA biosynthesis: 14, 0
- Citrate cycle (TCA cycle): 14, 0
- Glycerophospholipid metabolism: 14, 0
- Phenylalanine metabolism: 13, 0
- Valine, leucine and isoleucine biosynthesis: 13, 0
- Histidine metabolism: 13, 0
- Folate biosynthesis: 12, 0
- Pentose phosphate pathway: 12, 0
- Glyoxylate and dicarboxylate metabolism: 11, 0
- Thiamine metabolism: 11, 0
- Propanoate metabolism: 11, 0
- Drug metabolism - other enzymes: 11, 0
- Pentose and glucuronate interconversions: 10, 0
- Lipopolysaccharide biosynthesis: 10, 0
- Riboflavin metabolism: 9, 0
- Tryptophan metabolism: 9, 0
- Fructose and mannose metabolism: 9, 0
- Butanoate metabolism: 9, 0
- Vitamin B6 metabolism: 8, 0
- Glutathione metabolism: 7, 0
- Nitrogen metabolism: 7, 0
- Ubiquinone and other terpenoid-quinone biosynthesis: 7, 0
- Phenylpropanoid biosynthesis: 7, 0
- Methane metabolism: 6, 0
- Fatty Acid Degradation: 6, 0
- Streptomycin biosynthesis: 6, 0
- Valine, leucine and isoleucine degradation: 6, 0
- Sphingolipid metabolism: 6, 0
- Carbon fixation in photosynthetic organisms: 5, 0
- Lysine degradation: 5, 0
- beta-Alanine metabolism: 5, 0
- Sulfur metabolism: 5, 0
- Phosphonate and phosphinate metabolism: 5, 0
- Inositol phosphate metabolism: 5, 0
- Aminobenzoate degradation: 5, 0
- Cyanoamino acid metabolism: 5, 0
- Tyrosine metabolism: 5, 0
- Selenocompound metabolism: 5, 0
- Naphthalene degradation: 5, 0
- Biotin metabolism: 4, 0
- Primary bile acid biosynthesis: 4, 0
- Benzoate degradation: 4, 0
- D-Glutamine and D-glutamate metabolism: 3, 0
- D-Alanine metabolism: 3, 0
- Xylene degradation: 3, 0
- Ascorbate and aldarate metabolism: 3, 0
- Nitrotoluene degradation: 3, 0
- phytyl diphosphate biosynthesis: 3, 0
- Taurine and hypotaurine metabolism: 2, 0
- Synthesis and degradation of ketone bodies: 2, 0
- C5-Branched dibasic acid metabolism: 2, 0
- Penicillin and cephalosporin biosynthesis: 2, 0
- Caprolactam degradation: 2, 0
- Styrene degradation: 2, 0
- Atrazine degradation: 2, 0
- Butirosin and neomycin biosynthesis: 2, 0
- adenosylcobalamin biosynthesis II (aerobic): 2, 0
- Lipoic acid metabolism: 2, 0
- superpathway of fatty acid biosynthesis II (plant): 2, 0
- Chloroalkane and chloroalkene degradation: 2, 0
- (aminomethyl)phosphonate degradation: 1, 0
- nylon-6 oligomer degradation: 1, 0
- pyruvate fermentation to acetate and lactate I: 1, 0
- superoxide radicals degradation: 1, 0
- superpathway of chorismate metabolism: 1, 0
- S-methyl-5-thio-alpha-D-ribose 1-phosphate degradation II: 1, 0
- Dioxin degradation: 1, 0
- sorbitol biosynthesis II: 1, 0
- beta-alanine biosynthesis II: 1, 0
- glycerol degradation V: 1, 0
- Fatty acid elongation: 1, 0
- succinoglycan biosynthesis: 1, 0
- D-arabinose degradation II: 1, 0
- Toluene degradation: 1, 0
- sedoheptulose bisphosphate bypass: 1, 0
- L-lysine biosynthesis I: 1, 0
- Polyketide sugar unit biosynthesis: 1, 0
- phenylmercury acetate degradation: 1, 0
- Furfural degradation: 1, 0
- methylglyoxal degradation VI: 1, 0
- superpathway of seleno-compound metabolism: 1, 0
- Steroid hormone biosynthesis: 1, 0
- D-Arginine and D-ornithine metabolism: 1, 0
- enterobacterial common antigen biosynthesis: 1, 0
- lactose degradation II: 1, 0
- Chlorocyclohexane and chlorobenzene degradation: 1, 0
- poly(ribitol phosphate) wall teichoic acid biosynthesis I (B. subtilis): 1, 0
- Polycyclic aromatic hydrocarbon degradation: 1, 0
- glycolysis V (Pyrococcus): 1, 0
- Biosynthesis of ansamycins: 1, 0
- Metabolism of xenobiotics by cytochrome P450: 1, 0
- colanic acid building blocks biosynthesis: 1, 0
- oxalate degradation II: 1, 0
- long-chain fatty acid activation: 1, 0
- hydrogen oxidation II (aerobic, NAD): 1, 0
- N-Glycan biosynthesis: 1, 0
- S-adenosyl-L-methionine cycle I: 1, 0
- Ether lipid metabolism: 1, 0
- Salmonella enterica serotype O:4 O antigen biosynthesis (group B1): 1, 0
- Glycosphingolipid biosynthesis - ganglio series: 1, 0
- hydrogen oxidation III (anaerobic, NADP): 1, 0
- UREA CYCLE: 1, 0
- vancomycin resistance I: 1, 0
- Biosynthesis of unsaturated fatty acids: 1, 0
- Tropane, piperidine and pyridine alkaloid biosynthesis: 1, 0
- alpha-Linolenic acid metabolism: 1, 0
- heptadecane biosynthesis: 1, 0
- 9-decynoate biosynthesis: 1, 0
- superpathway of cytosolic glycolysis (plants), pyruvate dehydrogenase and TCA cycle: 1, 0
- superpathway of branched chain amino acid biosynthesis: 1, 0
- superpathway of phospholipid biosynthesis I (bacteria): 1, 0
- Flavone and flavonol biosynthesis: 1, 0
- 1,5-anhydrofructose degradation: 1, 0
- sulfide oxidation III (persulfide dioxygenase): 1, 0
- ketogluconate metabolism: 1, 0
- Limonene and pinene degradation: 1, 0
- ATP biosynthesis: 1, 0
- L-leucine degradation I: 1, 0

Biomass reaction Biomass_Bacteria: 54.613 H2O + 59.98 ATP + 0.001787 NAD + 4.5e-05 NADH + 0.000335 NADPH + 0.000112 NADP + 0.000168 CoA + 0.01128 NH3 + 0.000223 FAD + 0.000223 Pyridoxal phosphate + 0.000223 S-Adenosyl-L-methionine + 0.000279 Acetyl-CoA + 0.2557 L-Glutamate + 0.000223 Heme + 0.003008 Mn2+ + 0.5953 Glycine + 0.003008 Zn2+ + 0.4991 L-Alanine + 0.2091 GTP + 0.3334 L-Lysine + 0.2342 L-Aspartate + 0.000223 GSH + 0.00376 Sulfate + 0.2874 L-Arginine + 0.1298 CTP + 0.2557 L-Glutamine + 0.2097 L-Serine + 0.000223 TPP + 0.003008 Cu2+ + 0.1493 L-Methionine + 0.1401 UTP + 0.004512 Ca2+ + 0.05523 L-Tryptophan + 0.18 L-Phenylalanine + 0.134 L-Tyrosine + 3.1e-05 Malonyl-CoA + 9.8e-05 Succinyl-CoA + 0.08899 L-Cysteine + 0.000223 Tetrahydrofolate + 0.004512 Cl- + 0.4378 L-Leucine + 0.02481 dATP + 0.03327 Putrescine + 0.0921 L-Histidine + 0.000223 5-10-Methylenetetrahydrofolate + 0.2148 L-Proline + 0.2342 L-Asparagine + 0.003008 Co2+ + 0.4119 L-Valine + 0.2465 L-Threonine + 0.000223 10-Formyltetrahydrofolate + 0.000223 Chorismate + 0.000223 Riboflavin + 0.02561 dGTP + 0.007519 Mg + 0.006744 Spermidine + 0.2823 L-Isoleucine + 0.000223 5-Methyltetrahydrofolate + 0.02561 dCTP + 0.02481 TTP + 0.000223 Siroheme + 5.5e-05 Bactoprenyl diphosphate + 0.006767 Fe2+ + 0.006767 fe3 + 0.001345 two linked disacharide tripeptide murein units (uncrosslinked, middle of chain) + 0.000605 two disacharide linked murein units, tripeptide crosslinked tetrapeptide (A2pm->D-ala) (middle of chain) + 0.005381 two linked disacharide tetrapeptide murein units (uncrosslinked, middle of chain) + 0.005448 two disacharide linked murein units, tetrapeptide corsslinked tetrapeptide (A2pm->D-ala) (middle of chain) + 0.000673 three disacharide linked murein units (tetrapeptide crosslinked tetrapeptide (A2pm->D-ala) & tetrapeptide corsslinked tetrapeptide (A2pm->D-ala)) (middle of chain) => 59.81 ADP + 58.8062 Phosphate + 0.7498 PPi + 59.81 H+ + Biomass